Porphyrin metabolism - Xanthobacter versatilis
KEGG pathway xau00860
Organism: Xanthobacter versatilis (Prokaryotes > Bacteria > Alphaproteobacteria > Xanthobacter)
Derived from the reference map by orthology, which does not show that the pathway is active here.
Class: Metabolism > Metabolism of cofactors and vitamins

## Cobalamin biosynthesis, anaerobic, uroporphyrinogen III => sirohydrochlorin => cobyrinate a,c-diamide (module M00924, partly present)
(1) Uroporphyrinogen III => Precorrin 2. 2 S-Adenosyl-L-methionine + Uroporphyrinogen III <=> 2 S-Adenosyl-L-homocysteine + Precorrin 2 (R03194, EC 2.1.1.107). Catalysed by uroporphyrin-III C-methyltransferase / precorrin-2 dehydrogenase / sirohydrochlorin ferrochelatase: Xaut_1077, Xaut_2375.
(2) Precorrin 2 => Sirohydrochlorin. Precorrin 2 + NAD+ <=> Sirohydrochlorin + NADH + H+ (R03947, EC 1.3.1.76). Catalysed by uroporphyrin-III C-methyltransferase / precorrin-2 dehydrogenase / sirohydrochlorin ferrochelatase: Xaut_1077, Xaut_2375.
(3) Sirohydrochlorin => Cobalt-sirohydrochlorin. Reaction R05807. No gene is listed for this step.
(4) Cobalt-sirohydrochlorin => Cobalt-factor III. Cobalt-sirohydrochlorin + S-Adenosyl-L-methionine <=> Cobalt-factor III + S-Adenosyl-L-homocysteine (R05808, EC 2.1.1.151). Catalysed by precorrin-2/cobalt-factor-2 C20-methyltransferase: Xaut_3283.
(5) Cobalt-factor III => Cobalt-precorrin 4. S-Adenosyl-L-methionine + Cobalt-factor III + Reduced acceptor <=> S-Adenosyl-L-homocysteine + Cobalt-precorrin 4 + Acceptor (R11580, EC 2.1.1.272). Catalysed by precorrin-3B C17-methyltransferase / cobalt-factor III methyltransferase: Xaut_3282.
(6) Cobalt-precorrin 4 => Cobalt-precorrin 5A. Cobalt-precorrin 4 + S-Adenosyl-L-methionine <=> Cobalt-precorrin 5A + S-Adenosyl-L-homocysteine (R05810, EC 2.1.1.271). Catalysed by precorrin-4/cobalt-precorrin-4 C11-methyltransferase: Xaut_3278.
(7) Cobalt-precorrin 5A => Cobalt-precorrin 5B. Cobalt-precorrin 5A + H2O <=> Cobalt-precorrin 5B + Acetaldehyde (R07772, EC 3.7.1.12). Catalysed by cobalt-precorrin 5A hydrolase: Xaut_3279.
(8) Cobalt-precorrin 5B => Cobalt-precorrin 6. Cobalt-precorrin 5B + S-Adenosyl-L-methionine <=> Cobalt-precorrin 6 + S-Adenosyl-L-homocysteine (R07773, EC 2.1.1.195). Catalysed by cobalt-precorrin-5B (C1)-methyltransferase: Xaut_3277.
(9) Cobalt-precorrin 6 => Cobalt-dihydro-precorrin 6. Cobalt-precorrin 6 + NADH + H+ <=> Cobalt-dihydro-precorrin 6 + NAD+ (R05812, EC 1.3.1.106). Catalysed by precorrin-6A/cobalt-precorrin-6A reductase: Xaut_3281.
(10) Cobalt-dihydro-precorrin 6 => Cobalt-precorrin 7. Cobalt-dihydro-precorrin 6 + S-Adenosyl-L-methionine <=> Cobalt-precorrin 7 + S-Adenosyl-L-homocysteine + CO2 (R07774, EC 2.1.1.196). Catalysed by precorrin-6B C5,15-methyltransferase / cobalt-precorrin-6B C5,C15-methyltransferase: Xaut_3280.
(11) Cobalt-precorrin 7 => Cobalt-precorrin 8. Cobalt-precorrin 7 + S-Adenosyl-L-methionine <=> Cobalt-precorrin 8 + S-Adenosyl-L-homocysteine (R07775, EC 2.1.1.289). Catalysed by precorrin-6B C5,15-methyltransferase / cobalt-precorrin-6B C5,C15-methyltransferase: Xaut_3280.
(12) Cobalt-precorrin 8 <=> Cobyrinate (R05814, EC 5.4.99.60). Catalysed by precorrin-8X/cobalt-precorrin-8 methylmutase: Xaut_3284.
(13) Cobyrinate => Cob(II)yrinate a,c diamide. Cobyrinate + 2 L-Glutamine + 2 ATP + 2 H2O <=> Cob(II)yrinate a,c diamide + 2 L-Glutamate + 2 ADP + 2 Orthophosphate (R05815, EC 6.3.5.11). Catalysed by cobyrinic acid a,c-diamide synthase: Xaut_3276.

## Cobalamin biosynthesis, aerobic, uroporphyrinogen III => precorrin 2 => cobyrinate a,c-diamide (module M00925, partly present)
(1) Uroporphyrinogen III => Precorrin 2. Reaction R03194 (Xaut_1077, Xaut_2375), as in step 1 of module M00924.
(2) Precorrin 2 => Precorrin 3A. S-Adenosyl-L-methionine + Precorrin 2 <=> S-Adenosyl-L-homocysteine + Precorrin 3A + H+ (R03948, EC 2.1.1.130). Catalysed by precorrin-2/cobalt-factor-2 C20-methyltransferase: Xaut_3283.
(3) Precorrin 3A => Precorrin 3B. Precorrin 3A + Oxygen + NADH + H+ <=> Precorrin 3B + NAD+ + H2O (R05217, EC 1.14.13.83). Catalysed by precorrin-3B synthase: Xaut_3285.
(4) Precorrin 3B => Precorrin 4. S-Adenosyl-L-methionine + Precorrin 3B <=> S-Adenosyl-L-homocysteine + Precorrin 4 (R05180, EC 2.1.1.131). Catalysed by precorrin-3B C17-methyltransferase / cobalt-factor III methyltransferase: Xaut_3282.
(5) Precorrin 4 => Precorrin 5. S-Adenosyl-L-methionine + Precorrin 4 <=> S-Adenosyl-L-homocysteine + Precorrin 5 (R05181, EC 2.1.1.133). Catalysed by precorrin-4/cobalt-precorrin-4 C11-methyltransferase: Xaut_3278.
(6) Precorrin 5 => Precorrin 6X. Reaction R05219. No gene is listed for this step.
(7) Precorrin 6X => Precorrin 6Y. Precorrin 6Y + NADP+ <=> Precorrin 6X + NADPH + H+ (R05150, EC 1.3.1.54). Catalysed by precorrin-6A/cobalt-precorrin-6A reductase: Xaut_3281.
(8) Precorrin 6Y => Precorrin 8X. 2 S-Adenosyl-L-methionine + Precorrin 6Y <=> 2 S-Adenosyl-L-homocysteine + Precorrin 8X + CO2 (R05149, EC 2.1.1.132). Catalysed by precorrin-6B C5,15-methyltransferase / cobalt-precorrin-6B C5,C15-methyltransferase: Xaut_3280.
(9) Precorrin 8X <=> Hydrogenobyrinate (R05177, EC 5.4.99.61). Catalysed by precorrin-8X/cobalt-precorrin-8 methylmutase: Xaut_3284.
(10) Hydrogenobyrinate => Hydrogenobyrinate a,c diamide. Hydrogenobyrinate + 2 L-Glutamine + 2 ATP + 2 H2O <=> Hydrogenobyrinate a,c diamide + 2 Orthophosphate + 2 L-Glutamate + 2 ADP (R05224, EC 6.3.5.9). Catalysed by cobyrinic acid a,c-diamide synthase: Xaut_3276.
(11) Hydrogenobyrinate a,c diamide => Cob(II)yrinate a,c diamide. Hydrogenobyrinate a,c diamide + Cobalt ion + ATP + H2O <=> Cob(II)yrinate a,c diamide + Orthophosphate + ADP + H+ (R05227, EC 6.6.1.2). Catalysed by cobaltochelatase CobN: Xaut_3286; cobaltochelatase CobS: Xaut_1877; cobaltochelatase CobT: Xaut_1878.

## Heme biosynthesis, plants and bacteria, glutamate => heme (module M00121, partly present)
(1) L-Glutamate => L-Glutamyl-tRNA(Glu). tRNA(Glu) + L-Glutamate + ATP <=> L-Glutamyl-tRNA(Glu) + Diphosphate + AMP (R05578, EC 6.1.1.17). Catalysed by glutamyl-tRNA synthetase: Xaut_4369, Xaut_4722.
(2) L-Glutamyl-tRNA(Glu) => (S)-4-Amino-5-oxopentanoate. Reaction R04109. No gene is listed for this step.
(3) (S)-4-Amino-5-oxopentanoate => 5-Aminolevulinate. Reaction R02272. No gene is listed for this step.
(4) 5-Aminolevulinate => Porphobilinogen. 2 5-Aminolevulinate <=> Porphobilinogen + 2 H2O (R00036, EC 4.2.1.24). Catalysed by porphobilinogen synthase: Xaut_4295.
(5) Porphobilinogen => Hydroxymethylbilane. 4 Porphobilinogen + H2O <=> Hydroxymethylbilane + 4 Ammonia (R00084, EC 2.5.1.61). Catalysed by hydroxymethylbilane synthase: Xaut_1158.
(6) Hydroxymethylbilane => Uroporphyrinogen III. Hydroxymethylbilane <=> Uroporphyrinogen III + H2O (R03165, EC 4.2.1.75). Catalysed by uroporphyrinogen-III synthase: Xaut_1159.
(7) Uroporphyrinogen III => Coproporphyrinogen III. Uroporphyrinogen III <=> Coproporphyrinogen III + 4 CO2 (R03197, EC 4.1.1.37). Catalysed by uroporphyrinogen decarboxylase: Xaut_1826.
(8) Coproporphyrinogen III => Protoporphyrinogen IX. Coproporphyrinogen III + Oxygen <=> Protoporphyrinogen IX + 2 CO2 + 2 H2O (R03220, EC 1.3.3.3). Catalysed by coproporphyrinogen III oxidase: Xaut_2954. Alternatively: Coproporphyrinogen III + 2 S-Adenosyl-L-methionine <=> Protoporphyrinogen IX + 2 CO2 + 2 L-Methionine + 2 5'-Deoxyadenosine (R06895, EC 1.3.98.3). Catalysed by oxygen-independent coproporphyrinogen III oxidase: Xaut_1747.
(9) Protoporphyrinogen IX => Protoporphyrin. Protoporphyrinogen IX + 3 Acceptor <=> Protoporphyrin + 3 Reduced acceptor (R12605, EC 1.3.99.-). Catalysed by protoporphyrinogen IX oxidase: Xaut_1825.
(10) Protoporphyrin => Heme. Protoporphyrin + Fe2+ <=> Heme + 2 H+ (R00310, EC 4.98.1.1). Catalysed by protoporphyrin/coproporphyrin ferrochelatase: Xaut_2814.

## Cobalamin biosynthesis, cobyrinate a,c-diamide => cobalamin (module M00122, partly present)
(1) Cob(II)yrinate a,c diamide => Adenosyl cobyrinate a,c diamide. 2 ATP + 2 Cob(II)yrinate a,c diamide + [Reduced NADPH---hemoprotein reductase] <=> 2 Triphosphate + 2 Adenosyl cobyrinate a,c diamide + [Oxidized NADPH---hemoprotein reductase] (R12184, EC 2.5.1.17). Catalysed by cob(I)alamin adenosyltransferase: Xaut_2161, Xaut_5023; cob(I)alamin adenosyltransferase: Xaut_3777.
(2) Adenosyl cobyrinate a,c diamide => Adenosyl cobyrinate hexaamide. Adenosyl cobyrinate a,c diamide + 4 L-Glutamine + 4 ATP + 4 H2O <=> Adenosyl cobyrinate hexaamide + 4 L-Glutamate + 4 Orthophosphate + 4 ADP (R05225, EC 6.3.5.10). Catalysed by adenosylcobyric acid synthase: Xaut_3778.
(3) Adenosyl cobyrinate hexaamide => Adenosyl cobinamide. ATP + Adenosyl cobyrinate hexaamide + (R)-1-Aminopropan-2-ol <=> ADP + Orthophosphate + Adenosyl cobinamide (R07302, EC 6.3.1.10). Catalysed by cobalamin biosynthesis protein CobC: Xaut_5025; adenosylcobinamide-phosphate synthase: Xaut_3779.
(4) Adenosyl cobinamide => Adenosyl cobinamide phosphate. Adenosyl cobinamide + ATP <=> Adenosyl cobinamide phosphate + ADP (R05221, EC 2.7.1.156). Catalysed by adenosylcobinamide kinase / adenosylcobinamide-phosphate guanylyltransferase: Xaut_3776. Alternatively: Adenosyl cobinamide + GTP <=> Adenosyl cobinamide phosphate + GDP (R06558, EC 2.7.1.156). Catalysed by adenosylcobinamide kinase / adenosylcobinamide-phosphate guanylyltransferase: Xaut_3776.
Alternative to steps 3-4: Adenosyl cobyrinate hexaamide => Adenosyl cobinamide phosphate. Adenosyl cobyrinate hexaamide + D-1-Aminopropan-2-ol O-phosphate + ATP <=> Adenosyl cobinamide phosphate + ADP + Orthophosphate (R06529, EC 6.3.1.10). Catalysed by cobalamin biosynthesis protein CobC: Xaut_5025; adenosylcobinamide-phosphate synthase: Xaut_3779.
(5) Adenosyl cobinamide phosphate => Adenosine-GDP-cobinamide. Adenosyl cobinamide phosphate + GTP <=> Adenosine-GDP-cobinamide + Diphosphate (R05222, EC 2.7.7.62). Catalysed by adenosylcobinamide kinase / adenosylcobinamide-phosphate guanylyltransferase: Xaut_3776.
(6) New starting compound: Dimethylbenzimidazole => N1-(5-Phospho-alpha-D-ribosyl)-5,6-dimethylbenzimidazole. Nicotinate D-ribonucleotide + Dimethylbenzimidazole <=> Nicotinate + N1-(5-Phospho-alpha-D-ribosyl)-5,6-dimethylbenzimidazole + H+ (R04148, EC 2.4.2.21). Catalysed by nicotinate-nucleotide--dimethylbenzimidazole phosphoribosyltransferase: Xaut_3321.
(7) N1-(5-Phospho-alpha-D-ribosyl)-5,6-dimethylbenzimidazole => alpha-Ribazole. Reaction R04594. No gene is listed for this step.
(8) Adenosine-GDP-cobinamide + alpha-Ribazole => Cobamide coenzyme. Cobamide coenzyme + GMP <=> Adenosine-GDP-cobinamide + alpha-Ribazole (R05223, EC 2.7.8.26). Catalysed by adenosylcobinamide-GDP ribazoletransferase: Xaut_4260.

## Further reactions
Coproporphyrin III => Fe-coproporphyrin III. Fe-coproporphyrin III + 2 H+ <=> Coproporphyrin III + Fe2+ (R11329, EC 4.99.1.9). Catalysed by protoporphyrin/coproporphyrin ferrochelatase: Xaut_2814.
Glycine => 5-Aminolevulinate. Succinyl-CoA + Glycine <=> 5-Aminolevulinate + CoA + CO2 (R00830, EC 2.3.1.37). Catalysed by 5-aminolevulinate synthase: Xaut_2126.
Sirohydrochlorin => Siroheme. Siroheme + 2 H+ <=> Fe2+ + Sirohydrochlorin (R02864, EC 4.99.1.4). Catalysed by uroporphyrin-III C-methyltransferase / precorrin-2 dehydrogenase / sirohydrochlorin ferrochelatase: Xaut_1077, Xaut_2375.
Cob(I)yrinate a,c diamide => Adenosyl cobyrinate a,c diamide. Cob(I)yrinate a,c diamide + ATP <=> Adenosyl cobyrinate a,c diamide + Triphosphate (R05220, EC 2.5.1.17). Catalysed by cob(I)alamin adenosyltransferase: Xaut_2161, Xaut_5023; cob(I)alamin adenosyltransferase: Xaut_3777.
Uroporphyrinogen I => Coproporphyrinogen I. Uroporphyrinogen I <=> Coproporphyrinogen I + 4 CO2 (R04972, EC 4.1.1.37). Catalysed by uroporphyrinogen decarboxylase: Xaut_1826.
Fe2+ => Fe3+. Oxygen + 4 Fe2+ + 4 H+ <=> 4 Fe3+ + 2 H2O (R00078, EC 1.16.3.1). Catalysed by bacterioferritin: Xaut_3765.
Heme => Heme O. Heme + H2O + trans,trans-Farnesyl diphosphate <=> Heme O + Diphosphate (R07411, EC 2.5.1.141). Catalysed by heme o synthase: Xaut_4646.
Heme O => Heme A. Heme O + H2O + 2 Acceptor <=> Heme A + 2 Reduced acceptor (R07412, EC 1.17.99.9). Catalysed by heme a synthase: Xaut_4338.
Heme => Biliverdin-IX-delta + Fe2+. Heme + 3 Reduced acceptor + 3 Oxygen <=> Biliverdin-IX-delta + CO + Fe2+ + 3 Acceptor + 3 H2O (R11816, EC 1.14.99.58). Catalysed by heme oxygenase (biliverdin-IX-beta and delta-forming): Xaut_2445; heme oxygenase (biliverdin-IX-beta and delta-forming): Xaut_2844.
Heme => Biliverdin-IX-beta + Fe2+. Heme + 3 Reduced acceptor + 3 Oxygen <=> Biliverdin-IX-beta + CO + Fe2+ + 3 Acceptor + 3 H2O (R11817, EC 1.14.99.58). Catalysed by heme oxygenase (biliverdin-IX-beta and delta-forming): Xaut_2445; heme oxygenase (biliverdin-IX-beta and delta-forming): Xaut_2844.
Cob(I)alamin => Cobamide coenzyme. ATP + Cob(I)alamin <=> Triphosphate + Cobamide coenzyme (R01492, EC 2.5.1.17). Catalysed by cob(I)alamin adenosyltransferase: Xaut_2161, Xaut_5023; cob(I)alamin adenosyltransferase: Xaut_3777.
Cobinamide => Adenosyl cobinamide. ATP + Cobinamide <=> Triphosphate + Adenosyl cobinamide (R07268, EC 2.5.1.17). Catalysed by cob(I)alamin adenosyltransferase: Xaut_2161, Xaut_5023; cob(I)alamin adenosyltransferase: Xaut_3777.
